Organism: Hordeum vulgare
Source: MapMan bin assignment (PLAZA 5.0)

Genes assigned to this bin (5):
Horvu_MOREX_1H01G239800 Horvu_MOREX_4H01G229800 Horvu_MOREX_4H01G231500 Horvu_MOREX_6H01G257600 Horvu_MOREX_Un01G051100

MapMan bin: Cellular respiration > oxidative phosphorylation > cytochrome c > CCM cytochrome c maturation system (system I) > CcmABC complex > component CcmC
Identifier: 2.4.4.2.1.3
Parent bin: Cellular respiration > oxidative phosphorylation > cytochrome c > CCM cytochrome c maturation system (system I) > CcmABC complex
